# Thhalv10019659m.g targets (part 2 of 2)

Organism: Eutrema salsugineum
Source: PlantRegMap
Method: promoter scan with the factor's binding motif, no further support

Genes with the motif in their promoter, continued:
Thhalv10017194m.g, Thhalv10000791m.g, Thhalv10019427m.g, Thhalv10002896m.g, Thhalv10013846m.g, Thhalv10013568m.g, Thhalv10008386m.g, Thhalv10006022m.g, Thhalv10007649m.g, Thhalv10022424m.g, Thhalv10007063m.g, Thhalv10015718m.g, Thhalv10003063m.g, Thhalv10017559m.g, Thhalv10003166m.g, Thhalv10018520m.g, Thhalv10003071m.g, Thhalv10016959m.g, Thhalv10012368m.g, Thhalv10009968m.g, Thhalv10000361m.g, Thhalv10029225m.g, Thhalv10014418m.g, Thhalv10008891m.g, Thhalv10017534m.g,
Thhalv10017523m.g, Thhalv10019627m.g, Thhalv10007848m.g, Thhalv10007305m.g, Thhalv10018166m.g, Thhalv10020885m.g, Thhalv10029385m.g, Thhalv10020099m.g, Thhalv10011956m.g, Thhalv10022842m.g, Thhalv10029064m.g, Thhalv10010731m.g, Thhalv10011317m.g, Thhalv10000257m.g, Thhalv10005928m.g, Thhalv10011169m.g, Thhalv10009992m.g, Thhalv10021887m.g, Thhalv10024300m.g, Thhalv10029273m.g, Thhalv10009969m.g, Thhalv10002878m.g, Thhalv10026677m.g, Thhalv10011952m.g, Thhalv10029233m.g,
Thhalv10000280m.g, Thhalv10011787m.g, Thhalv10000828m.g, Thhalv10005880m.g, Thhalv10014458m.g, Thhalv10029259m.g, Thhalv10029272m.g, Thhalv10022462m.g, Thhalv10001827m.g, Thhalv10002553m.g, Thhalv10016556m.g, Thhalv10014318m.g, Thhalv10025426m.g, Thhalv10018745m.g, Thhalv10022057m.g, Thhalv10000230m.g, Thhalv10023558m.g, Thhalv10016415m.g, Thhalv10022979m.g, Thhalv10017429m.g, Thhalv10005348m.g, Thhalv10005697m.g, Thhalv10003773m.g, Thhalv10011323m.g, Thhalv10014794m.g,
Thhalv10001724m.g, Thhalv10024985m.g, Thhalv10011645m.g, Thhalv10005863m.g, Thhalv10010070m.g, Thhalv10017066m.g, Thhalv10027247m.g, Thhalv10003027m.g, Thhalv10006802m.g, Thhalv10027065m.g, Thhalv10017282m.g, Thhalv10003047m.g, Thhalv10005694m.g, Thhalv10024125m.g, Thhalv10015600m.g, Thhalv10025092m.g, Thhalv10000748m.g, Thhalv10011478m.g, Thhalv10003667m.g, Thhalv10020256m.g, Thhalv10028364m.g, Thhalv10028707m.g, Thhalv10021843m.g, Thhalv10014073m.g, Thhalv10001142m.g,
Thhalv10006843m.g, Thhalv10013681m.g, Thhalv10023506m.g, Thhalv10022661m.g, Thhalv10023944m.g, Thhalv10014095m.g, Thhalv10010315m.g, Thhalv10004539m.g, Thhalv10012050m.g, Thhalv10017392m.g, Thhalv10027646m.g, Thhalv10017356m.g, Thhalv10029275m.g, Thhalv10001944m.g, Thhalv10007412m.g, Thhalv10027283m.g, Thhalv10008948m.g, Thhalv10020134m.g, Thhalv10002827m.g, Thhalv10022297m.g, Thhalv10009815m.g, Thhalv10000816m.g, Thhalv10028347m.g, Thhalv10002333m.g, Thhalv10026257m.g,
Thhalv10018518m.g, Thhalv10003617m.g, Thhalv10015673m.g, Thhalv10025654m.g, Thhalv10022949m.g, Thhalv10008923m.g, Thhalv10003760m.g, Thhalv10015406m.g, Thhalv10027583m.g, Thhalv10018265m.g, Thhalv10003552m.g, Thhalv10024056m.g, Thhalv10028868m.g, Thhalv10007702m.g, Thhalv10022316m.g, Thhalv10016794m.g, Thhalv10017679m.g, Thhalv10009109m.g, Thhalv10018440m.g, Thhalv10005420m.g, Thhalv10021792m.g, Thhalv10016073m.g, Thhalv10021672m.g, Thhalv10020796m.g, Thhalv10013686m.g,
Thhalv10017243m.g, Thhalv10026741m.g, Thhalv10000686m.g, Thhalv10014329m.g, Thhalv10008902m.g, Thhalv10017614m.g, Thhalv10008145m.g, Thhalv10013557m.g, Thhalv10004447m.g, Thhalv10001344m.g, Thhalv10027834m.g, Thhalv10021565m.g, Thhalv10000885m.g, Thhalv10012339m.g, Thhalv10014154m.g, Thhalv10024191m.g, Thhalv10007925m.g, Thhalv10019869m.g, Thhalv10005436m.g, Thhalv10013448m.g, Thhalv10017329m.g, Thhalv10002892m.g, Thhalv10017442m.g, Thhalv10003965m.g, Thhalv10027506m.g,
Thhalv10028136m.g, Thhalv10005658m.g, Thhalv10023139m.g, Thhalv10010589m.g, Thhalv10005472m.g, Thhalv10003653m.g, Thhalv10027414m.g, Thhalv10025678m.g, Thhalv10020909m.g, Thhalv10001638m.g, Thhalv10006614m.g, Thhalv10015830m.g, Thhalv10011640m.g, Thhalv10023084m.g, Thhalv10025479m.g, Thhalv10002232m.g, Thhalv10028665m.g, Thhalv10028711m.g, Thhalv10003130m.g, Thhalv10022163m.g, Thhalv10010169m.g, Thhalv10028024m.g, Thhalv10015054m.g, Thhalv10007520m.g, Thhalv10005362m.g,
Thhalv10007949m.g, Thhalv10002116m.g, Thhalv10019994m.g, Thhalv10017991m.g, Thhalv10022140m.g, Thhalv10014607m.g, Thhalv10005289m.g, Thhalv10020552m.g, Thhalv10021500m.g, Thhalv10025521m.g, Thhalv10015409m.g, Thhalv10003431m.g, Thhalv10000028m.g, Thhalv10008831m.g, Thhalv10023916m.g, Thhalv10021742m.g, Thhalv10010601m.g, Thhalv10018077m.g, Thhalv10028845m.g, Thhalv10017287m.g, Thhalv10003331m.g, Thhalv10015698m.g, Thhalv10014094m.g, Thhalv10023781m.g, Thhalv10012026m.g,
Thhalv10024457m.g, Thhalv10008709m.g, Thhalv10005682m.g, Thhalv10000211m.g, Thhalv10008369m.g, Thhalv10006431m.g, Thhalv10004667m.g, Thhalv10027116m.g, Thhalv10014896m.g, Thhalv10013615m.g, Thhalv10028990m.g, Thhalv10024252m.g, Thhalv10023799m.g, Thhalv10004705m.g, Thhalv10006381m.g, Thhalv10005099m.g, Thhalv10010264m.g, Thhalv10025578m.g, Thhalv10019342m.g, Thhalv10022083m.g, Thhalv10011430m.g, Thhalv10017743m.g, Thhalv10004078m.g, Thhalv10015744m.g, Thhalv10020265m.g,
Thhalv10026169m.g, Thhalv10006798m.g, Thhalv10025736m.g, Thhalv10020852m.g, Thhalv10011651m.g, Thhalv10016652m.g, Thhalv10000186m.g, Thhalv10022824m.g, Thhalv10009515m.g, Thhalv10022884m.g, Thhalv10006408m.g, Thhalv10016487m.g, Thhalv10028393m.g, Thhalv10022350m.g, Thhalv10004086m.g, Thhalv10012055m.g, Thhalv10026796m.g, Thhalv10013022m.g, Thhalv10015497m.g, Thhalv10003807m.g, Thhalv10015353m.g, Thhalv10020637m.g, Thhalv10000728m.g, Thhalv10023497m.g, Thhalv10027070m.g,
Thhalv10027016m.g, Thhalv10026437m.g, Thhalv10008406m.g, Thhalv10027170m.g, Thhalv10019127m.g, Thhalv10027323m.g, Thhalv10002766m.g, Thhalv10024527m.g, Thhalv10015443m.g, Thhalv10018231m.g, Thhalv10000053m.g, Thhalv10003522m.g, Thhalv10019504m.g, Thhalv10010752m.g, Thhalv10022343m.g, Thhalv10025608m.g, Thhalv10014118m.g, Thhalv10028634m.g, Thhalv10003778m.g, Thhalv10007458m.g, Thhalv10017700m.g, Thhalv10023338m.g, Thhalv10011322m.g, Thhalv10017570m.g, Thhalv10017562m.g,
Thhalv10020287m.g, Thhalv10020736m.g, Thhalv10003373m.g, Thhalv10003517m.g, Thhalv10015243m.g, Thhalv10005636m.g, Thhalv10022878m.g, Thhalv10017045m.g, Thhalv10027640m.g, Thhalv10020925m.g, Thhalv10011484m.g, Thhalv10008094m.g, Thhalv10017812m.g, Thhalv10026093m.g, Thhalv10014829m.g, Thhalv10019560m.g, Thhalv10018646m.g, Thhalv10002200m.g, Thhalv10026533m.g, Thhalv10014455m.g, Thhalv10016132m.g, Thhalv10004735m.g, Thhalv10015599m.g, Thhalv10026577m.g, Thhalv10025254m.g,
Thhalv10029320m.g, Thhalv10024477m.g, Thhalv10021274m.g, Thhalv10019507m.g, Thhalv10013725m.g, Thhalv10017887m.g, Thhalv10022016m.g, Thhalv10004564m.g, Thhalv10027919m.g, Thhalv10010066m.g, Thhalv10012048m.g, Thhalv10003597m.g, Thhalv10023238m.g, Thhalv10007712m.g, Thhalv10000988m.g, Thhalv10027326m.g, Thhalv10000654m.g, Thhalv10022420m.g, Thhalv10009384m.g, Thhalv10011334m.g, Thhalv10005162m.g, Thhalv10027665m.g, Thhalv10017689m.g, Thhalv10009766m.g, Thhalv10019254m.g,
Thhalv10003540m.g, Thhalv10027383m.g, Thhalv10019902m.g, Thhalv10010400m.g, Thhalv10008381m.g, Thhalv10003732m.g, Thhalv10021864m.g, Thhalv10000727m.g, Thhalv10019838m.g, Thhalv10029189m.g, Thhalv10000222m.g, Thhalv10020379m.g, Thhalv10010861m.g, Thhalv10018343m.g, Thhalv10028627m.g, Thhalv10026571m.g, Thhalv10001190m.g, Thhalv10022516m.g, Thhalv10005465m.g, Thhalv10023654m.g, Thhalv10018702m.g, Thhalv10022874m.g, Thhalv10006816m.g, Thhalv10016895m.g, Thhalv10016371m.g,
Thhalv10002988m.g, Thhalv10008785m.g, Thhalv10027579m.g, Thhalv10027188m.g, Thhalv10026675m.g, Thhalv10002887m.g, Thhalv10026934m.g, Thhalv10022074m.g, Thhalv10014087m.g, Thhalv10002792m.g, Thhalv10000353m.g, Thhalv10000573m.g, Thhalv10015376m.g, Thhalv10007602m.g, Thhalv10006420m.g, Thhalv10001016m.g, Thhalv10004460m.g, Thhalv10023202m.g, Thhalv10028219m.g, Thhalv10023732m.g, Thhalv10022147m.g, Thhalv10006603m.g, Thhalv10026592m.g, Thhalv10025677m.g, Thhalv10011720m.g,
Thhalv10003340m.g, Thhalv10021963m.g, Thhalv10006792m.g, Thhalv10017374m.g, Thhalv10016347m.g, Thhalv10016892m.g, Thhalv10026037m.g, Thhalv10010934m.g, Thhalv10001848m.g, Thhalv10011138m.g, Thhalv10022117m.g, Thhalv10019558m.g, Thhalv10016034m.g, Thhalv10025090m.g, Thhalv10020428m.g, Thhalv10025774m.g, Thhalv10029427m.g, Thhalv10025162m.g, Thhalv10001887m.g, Thhalv10024420m.g, Thhalv10026788m.g, Thhalv10004668m.g, Thhalv10018985m.g, Thhalv10010910m.g, Thhalv10024181m.g,
Thhalv10006081m.g, Thhalv10025648m.g, Thhalv10020316m.g, Thhalv10006323m.g, Thhalv10026711m.g, Thhalv10006994m.g, Thhalv10023452m.g, Thhalv10002477m.g, Thhalv10023912m.g, Thhalv10000994m.g, Thhalv10016950m.g, Thhalv10001435m.g, Thhalv10015328m.g, Thhalv10014518m.g, Thhalv10023695m.g, Thhalv10015072m.g, Thhalv10028613m.g, Thhalv10002309m.g, Thhalv10024980m.g, Thhalv10008023m.g, Thhalv10007816m.g, Thhalv10014186m.g, Thhalv10022826m.g, Thhalv10027409m.g, Thhalv10007411m.g,
Thhalv10001477m.g, Thhalv10012009m.g, Thhalv10029515m.g, Thhalv10022773m.g, Thhalv10023744m.g, Thhalv10019327m.g, Thhalv10022223m.g, Thhalv10000086m.g, Thhalv10002451m.g, Thhalv10011690m.g, Thhalv10009938m.g, Thhalv10006620m.g, Thhalv10022181m.g, Thhalv10003449m.g, Thhalv10000592m.g, Thhalv10001769m.g, Thhalv10010410m.g, Thhalv10028803m.g, Thhalv10021623m.g, Thhalv10004758m.g, Thhalv10015732m.g, Thhalv10007548m.g, Thhalv10009035m.g, Thhalv10014093m.g, Thhalv10011251m.g,
Thhalv10013923m.g, Thhalv10027863m.g, Thhalv10005495m.g, Thhalv10002930m.g, Thhalv10018536m.g, Thhalv10013482m.g, Thhalv10015594m.g, Thhalv10016827m.g, Thhalv10021781m.g, Thhalv10008129m.g, Thhalv10001191m.g, Thhalv10011712m.g, Thhalv10023251m.g, Thhalv10019597m.g, Thhalv10007045m.g, Thhalv10009132m.g, Thhalv10018575m.g, Thhalv10007111m.g, Thhalv10002494m.g, Thhalv10018877m.g, Thhalv10007172m.g, Thhalv10005196m.g, Thhalv10005999m.g, Thhalv10026255m.g, Thhalv10000237m.g,
Thhalv10027670m.g, Thhalv10006249m.g, Thhalv10019386m.g, Thhalv10022187m.g, Thhalv10002197m.g, Thhalv10021804m.g, Thhalv10012124m.g, Thhalv10018532m.g, Thhalv10024605m.g, Thhalv10000716m.g, Thhalv10027686m.g, Thhalv10012634m.g, Thhalv10001745m.g, Thhalv10017987m.g, Thhalv10008678m.g, Thhalv10003434m.g, Thhalv10002106m.g, Thhalv10025332m.g, Thhalv10022428m.g, Thhalv10019844m.g, Thhalv10026072m.g, Thhalv10000460m.g, Thhalv10027764m.g, Thhalv10020821m.g, Thhalv10026641m.g,
Thhalv10008065m.g, Thhalv10003743m.g, Thhalv10001460m.g, Thhalv10023328m.g, Thhalv10002173m.g, Thhalv10007604m.g, Thhalv10000464m.g, Thhalv10021884m.g, Thhalv10008502m.g, Thhalv10013206m.g, Thhalv10019566m.g, Thhalv10023046m.g, Thhalv10002537m.g, Thhalv10000996m.g, Thhalv10001639m.g, Thhalv10014149m.g, Thhalv10018976m.g, Thhalv10021788m.g, Thhalv10001141m.g, Thhalv10009967m.g, Thhalv10028061m.g, Thhalv10024898m.g, Thhalv10002984m.g, Thhalv10001410m.g, Thhalv10026874m.g,
Thhalv10022208m.g, Thhalv10002242m.g, Thhalv10011010m.g, Thhalv10015674m.g, Thhalv10019864m.g, Thhalv10015391m.g, Thhalv10009172m.g, Thhalv10004346m.g, Thhalv10023076m.g, Thhalv10027306m.g, Thhalv10028293m.g, Thhalv10022448m.g, Thhalv10024122m.g, Thhalv10028932m.g, Thhalv10024286m.g, Thhalv10004421m.g, Thhalv10028479m.g, Thhalv10023182m.g, Thhalv10013367m.g, Thhalv10024361m.g, Thhalv10010761m.g, Thhalv10013383m.g, Thhalv10028366m.g, Thhalv10011531m.g, Thhalv10015695m.g,
Thhalv10019861m.g, Thhalv10027095m.g, Thhalv10017056m.g, Thhalv10012400m.g, Thhalv10022314m.g, Thhalv10016232m.g, Thhalv10015039m.g, Thhalv10029480m.g, Thhalv10017290m.g, Thhalv10020860m.g, Thhalv10010630m.g, Thhalv10017480m.g, Thhalv10019495m.g, Thhalv10003043m.g, Thhalv10005604m.g, Thhalv10028964m.g, Thhalv10007781m.g, Thhalv10000678m.g, Thhalv10009594m.g, Thhalv10026728m.g, Thhalv10027568m.g, Thhalv10005887m.g, Thhalv10022774m.g, Thhalv10000192m.g, Thhalv10010289m.g,
Thhalv10016206m.g, Thhalv10023263m.g, Thhalv10009621m.g, Thhalv10018259m.g, Thhalv10018512m.g, Thhalv10008655m.g, Thhalv10028827m.g, Thhalv10003550m.g, Thhalv10019371m.g, Thhalv10022687m.g, Thhalv10013573m.g, Thhalv10027319m.g, Thhalv10000283m.g, Thhalv10029223m.g, Thhalv10029162m.g, Thhalv10028197m.g, Thhalv10013871m.g, Thhalv10003587m.g, Thhalv10017144m.g, Thhalv10005635m.g, Thhalv10001446m.g, Thhalv10006622m.g, Thhalv10002742m.g, Thhalv10028168m.g, Thhalv10028374m.g,
Thhalv10028917m.g, Thhalv10022412m.g, Thhalv10023149m.g, Thhalv10000539m.g, Thhalv10008114m.g, Thhalv10017645m.g, Thhalv10021033m.g, Thhalv10026745m.g, Thhalv10017130m.g, Thhalv10020200m.g, Thhalv10012958m.g, Thhalv10013008m.g, Thhalv10021122m.g, Thhalv10003670m.g, Thhalv10021970m.g, Thhalv10002279m.g, Thhalv10002659m.g, Thhalv10027076m.g, Thhalv10006776m.g, Thhalv10003755m.g, Thhalv10013459m.g, Thhalv10020167m.g, Thhalv10014195m.g, Thhalv10003866m.g, Thhalv10024845m.g,
Thhalv10004426m.g, Thhalv10008270m.g, Thhalv10020934m.g, Thhalv10023443m.g, Thhalv10021266m.g, Thhalv10001750m.g, Thhalv10024904m.g, Thhalv10029472m.g, Thhalv10003978m.g, Thhalv10017125m.g, Thhalv10021328m.g, Thhalv10026573m.g, Thhalv10009574m.g, Thhalv10001707m.g, Thhalv10024254m.g, Thhalv10022151m.g, Thhalv10026512m.g, Thhalv10009984m.g, Thhalv10009446m.g, Thhalv10000960m.g, Thhalv10006630m.g, Thhalv10026387m.g, Thhalv10018586m.g, Thhalv10001759m.g, Thhalv10026760m.g,
Thhalv10017950m.g, Thhalv10006998m.g, Thhalv10001468m.g, Thhalv10028579m.g, Thhalv10013855m.g, Thhalv10016022m.g, Thhalv10009947m.g, Thhalv10016624m.g, Thhalv10028133m.g, Thhalv10020191m.g, Thhalv10023529m.g, Thhalv10026301m.g, Thhalv10011167m.g, Thhalv10001003m.g, Thhalv10006588m.g, Thhalv10009912m.g, Thhalv10004927m.g, Thhalv10008674m.g, Thhalv10029439m.g, Thhalv10027031m.g, Thhalv10012317m.g, Thhalv10004816m.g, Thhalv10003971m.g, Thhalv10021602m.g, Thhalv10013795m.g,
Thhalv10024880m.g, Thhalv10022970m.g, Thhalv10022212m.g, Thhalv10029122m.g, Thhalv10018418m.g, Thhalv10017061m.g, Thhalv10026173m.g, Thhalv10012613m.g, Thhalv10027211m.g, Thhalv10017009m.g, Thhalv10010221m.g, Thhalv10010820m.g, Thhalv10023250m.g, Thhalv10025786m.g, Thhalv10012239m.g, Thhalv10019318m.g, Thhalv10004267m.g, Thhalv10026952m.g, Thhalv10028328m.g, Thhalv10000837m.g, Thhalv10005240m.g, Thhalv10002154m.g, Thhalv10009154m.g, Thhalv10011366m.g, Thhalv10022385m.g,
Thhalv10009927m.g, Thhalv10023887m.g, Thhalv10028653m.g, Thhalv10029193m.g, Thhalv10004514m.g, Thhalv10011363m.g, Thhalv10017440m.g, Thhalv10025849m.g, Thhalv10013314m.g, Thhalv10010616m.g, Thhalv10007530m.g, Thhalv10000786m.g, Thhalv10010800m.g, Thhalv10009719m.g, Thhalv10009044m.g, Thhalv10016134m.g, Thhalv10003352m.g, Thhalv10014771m.g, Thhalv10000078m.g, Thhalv10007550m.g, Thhalv10023978m.g, Thhalv10029132m.g, Thhalv10028980m.g, Thhalv10014988m.g, Thhalv10018182m.g,
Thhalv10029278m.g, Thhalv10025539m.g, Thhalv10022523m.g, Thhalv10015504m.g, Thhalv10005174m.g, Thhalv10000559m.g, Thhalv10027061m.g, Thhalv10010890m.g, Thhalv10010302m.g, Thhalv10016238m.g, Thhalv10017367m.g, Thhalv10022421m.g, Thhalv10014317m.g, Thhalv10006716m.g, Thhalv10009902m.g, Thhalv10010024m.g, Thhalv10006169m.g, Thhalv10018022m.g, Thhalv10002491m.g, Thhalv10009232m.g, Thhalv10011950m.g, Thhalv10019931m.g, Thhalv10020897m.g, Thhalv10027315m.g, Thhalv10026829m.g,
Thhalv10024079m.g, Thhalv10026793m.g, Thhalv10010727m.g, Thhalv10027205m.g, Thhalv10015533m.g, Thhalv10009552m.g, Thhalv10029345m.g, Thhalv10024715m.g, Thhalv10021175m.g, Thhalv10013017m.g, Thhalv10002826m.g, Thhalv10002856m.g, Thhalv10028756m.g, Thhalv10018797m.g, Thhalv10007356m.g, Thhalv10004116m.g, Thhalv10020205m.g, Thhalv10025727m.g, Thhalv10023748m.g, Thhalv10028377m.g, Thhalv10028481m.g, Thhalv10011812m.g, Thhalv10024323m.g, Thhalv10001067m.g, Thhalv10006725m.g,
Thhalv10003343m.g, Thhalv10004981m.g, Thhalv10001104m.g, Thhalv10011800m.g, Thhalv10015374m.g, Thhalv10015125m.g, Thhalv10009930m.g, Thhalv10024868m.g, Thhalv10020849m.g, Thhalv10003761m.g, Thhalv10014581m.g, Thhalv10018568m.g, Thhalv10019528m.g
